IMP biosynthesis via salvage pathway in Chloroceryle aenea

Class: Purine metabolism. Proteins placed by automatic annotation (unreviewed entries).

Sub-pathway: IMP from hypoxanthine
Step 1 of 1: hypoxanthine phosphoribosyltransferase (EC 2.4.2.8). Genes: Hprt1_1 (CHLAEN_R09843, A0A7K9U142)
  IMP + diphosphate = hypoxanthine + 5-phospho-alpha-D-ribose 1-diphosphate [RHEA:17973]
  GMP + diphosphate = guanine + 5-phospho-alpha-D-ribose 1-diphosphate [RHEA:25424]

Not placed at a step:
Other members. Genes: Ampd3 (CHLAEN_R06087, A0A7K9U2W6)
